# Brochothrix thermosphacta

Carbohydrate-active enzymes of this genome, by CAZy family (locus or protein name [GenBank protein]).
Taxonomy ID: 2756
Lineage: cellular organisms; Bacteria; Bacillati; Bacillota; Bacilli; Caryophanales; Listeriaceae; Brochothrix
Glycoside Hydrolases (GH) in 41 proteins; GlycosylTransferases (GT) in 17 proteins; Carbohydrate Esterases (CE) in 1 proteins; Carbohydrate-Binding Modules (CBM) in 7 proteins

GH1 (11): BTCD_1286 (BglH) [SPN71853.1]; BTCD_1446 (BglA) [SPN72013.1]; BTCD_0439 (GmuD) [SPN71012.1]; BTCD_0484 (BglA) [SPN71057.1]; BTCD_0934 (BglH) [SPN71502.1]; BTCD_2324 (GmuD) [SPN72880.1]; BTCD_2463 (BglH) [SPN73019.1]; BTCD_2458 (GmuD) [SPN73014.1]; BTCD_2369 (BglH) [SPN72925.1]; BTCD_2370 (BglH) [SPN72926.1]; BTCD_2160 (BglC) [SPN72726.1]
GH3 (6): BTCD_1488 [SPN72055.1]; BTCD_0350 [SPN70924.1]; BTCD_2585 (fragment) [SPN73141.1]; BTCD_2586 (fragment) [SPN73142.1]; BTCD_1978 [SPN72545.1]; BTCD_0148 [SPN70742.1]
GH13 (4): BTCD_1590 (MdxL) [SPN72157.1]; BTCD_0283 (TreA) [SPN70861.1]; BTCD_0462 [SPN71035.1]; BTCD_0488 (MdxL) [SPN71061.1]
GH18 (1): BTCD_2341 [SPN72897.1]
GH24 (1): BTCD_1651 [SPN72218.1]
GH32 (1): BTCD_0486 (ScrB) [SPN71059.1]
GH38 (2): BTCD_1473 [SPN72040.1]; BTCD_1465 [SPN72032.1]
GH39 (1): BTCD_2588 [SPN73144.1]
GH65 (1): BTCD_1593 (MdxK) [SPN72160.1]
GH73 (3): BTCD_0860 [SPN71431.1]; BTCD_2437 [SPN72993.1]; BTCD_2350 [SPN72906.1]
GH92 (1): BTCD_1462 [SPN72029.1]
GH94 (1): BTCD_1977 [SPN72544.1]
GH125 (1): BTCD_1464 [SPN72031.1]
GH170 (2): BTCD_0152 [SPN70746.1]; BTCD_2319 [SPN72875.1]
GHnc (3): BTCD_1366 [SPN71933.1]; BTCD_1848 [SPN72415.1]; BTCD_1560 [SPN72127.1]
GT2 (5): BTCD_1583 [SPN72150.1]; BTCD_2469 [SPN73025.1]; BTCD_2353 [SPN72909.1]; BTCD_2354 (fragment) [SPN72910.1]; BTCD_0222 [SPN70800.1]
GT4 (3): BTCD_0668 [SPN71241.1]; BTCD_0671 (CapM) [SPN71244.1]; BTCD_2358 (fragment) [SPN72914.1]
GT26 (1): BTCD_0212 [SPN70790.1]
GT28 (1): BTCD_1810 (MurG) [SPN72377.1]
GT51 (2): BTCD_0946 [SPN71514.1]; BTCD_2076 [SPN72642.1]
GT119 (3): BTCD_1831 [SPN72398.1]; BTCD_0469 [SPN71042.1]; BTCD_1918 (fragment) [SPN72485.1]
GT121 (1): BTCD_0225 [SPN70803.1]
GTnc (1): BTCD_2503 [SPN73059.1]
CE9 (1): BTCD_1058 (NagA) [SPN71625.1]
CBM16+CBM16 (1): BTCD_0215 [SPN70793.1]
CBM34+GH13 (1): BTCD_0461 (MdxD) [SPN71034.1]
CBM50 (2): BTCD_1074 [SPN71641.1]; BTCD_0794 [SPN71365.1]
CBM50+CBM50 (1): BTCD_2258 (WalL) [SPN72814.1]
CBM50+CBM50+CBM50+CBM50+CBM50 (1): BTCD_2167 [SPN72733.1]
CBM50+GH73+CBM50+CBM50+CBM50 (1): BTCD_1580 [SPN72147.1]